Nitrate reduction (assimilation) in Orbus hercynius

Class: Nitrogen metabolism. Proteins placed by automatic annotation (unreviewed entries).

Other members. Genes: DES39_1191 (A0A495REZ8)
